# Nicotinate and nicotinamide metabolism - Fusobacterium polymorphum
KEGG pathway fpol00760
Organism: Fusobacterium polymorphum (Prokaryotes > Bacteria > Fusobacteriota > Fusobacterium)
Derived from the reference map by orthology, which does not show that the pathway is active here.
Class: Metabolism > Metabolism of cofactors and vitamins

NAD biosynthesis, aspartate => quinolinate => NAD (module M00115, complete in this genome):
Step 1: L-Aspartate => Iminoaspartate. L-Aspartate + Oxygen <=> Iminoaspartate + Hydrogen peroxide (R00481, EC 1.4.3.16). Catalysed by L-aspartate oxidase: nadB (ERS445057_02377).
Step 2: Iminoaspartate => Quinolinate. Quinolinate + 2 H2O + Orthophosphate <=> Iminoaspartate + Glycerone phosphate (R04292, EC 2.5.1.72). Catalysed by quinolinate synthase: nadA (ERS445057_02378).
Step 3: Quinolinate => Nicotinate D-ribonucleotide. Nicotinate D-ribonucleotide + Diphosphate + CO2 <=> Quinolinate + 5-Phospho-alpha-D-ribose 1-diphosphate (R03348, EC 2.4.2.19). Catalysed by nicotinate-nucleotide pyrophosphorylase (carboxylating): nadC (ERS445057_02376).
Step 4: Nicotinate D-ribonucleotide <=> Deamino-NAD+. ATP + Nicotinate D-ribonucleotide <=> Diphosphate + Deamino-NAD+ (R03005, EC 2.7.7.18). Catalysed by nicotinate-nucleotide adenylyltransferase: nadD (ERS445057_01064).
Step 5: Deamino-NAD+ => NAD+. ATP + Deamino-NAD+ + Ammonia <=> AMP + Diphosphate + NAD+ (R00189, EC 6.3.1.5). Catalysed by NAD+ synthase: nadE (ERS445057_00994).

Further reactions:
- Nicotinate D-ribonucleotide <=> Nicotinate. Nicotinate D-ribonucleotide + Diphosphate + ADP + Orthophosphate <=> Nicotinate + 5-Phospho-alpha-D-ribose 1-diphosphate + ATP + H2O + H+ (R01724, EC 6.3.4.21). Catalysed by nicotinate phosphoribosyltransferase: ERS445057_00803.
- Nicotinate D-ribonucleoside <=> Nicotinate. Nicotinate D-ribonucleoside + Orthophosphate <=> Nicotinate + alpha-D-Ribose 1-phosphate + H+ (R02295, EC 2.4.2.1). Catalysed by purine-nucleoside phosphorylase: deoD (ERS445057_01908).
- Nicotinamide D-ribonucleotide <=> NAD+. ATP + Nicotinamide D-ribonucleotide <=> Diphosphate + NAD+ (R00137, EC 2.7.7.18). Catalysed by nicotinate-nucleotide adenylyltransferase: nadD.
- NAD+ => NADP+. ATP + NAD+ <=> ADP + NADP+ (R00104, EC 2.7.1.23). Catalysed by NAD+ kinase: ppnK (ERS445057_00706).
- NAD+ => Nicotinamide. NAD+ + Histone N6-acetyl-L-lysine + H2O <=> Nicotinamide + Histone-L-lysine + O-Acetyl-ADP-ribose + H+ (R10633, EC 2.3.1.286). Catalysed by NAD-dependent protein deacetylase/lipoamidase: cobB_1 (ERS445057_01012).
- NAD+ => Nicotinamide. NAD+ + Protein N6-acetyl-L-lysine + H2O <=> Nicotinamide + Protein lysine + O-Acetyl-ADP-ribose + H+ (R10634, EC 2.3.1.286). Catalysed by NAD-dependent protein deacetylase/lipoamidase: cobB_1.
- Nicotinamide-beta-riboside <=> Nicotinamide. Nicotinamide-beta-riboside + Orthophosphate <=> Nicotinamide + alpha-D-Ribose 1-phosphate (R02294, EC 2.4.2.1). Catalysed by purine-nucleoside phosphorylase: deoD.

Modules complete in this genome:
- NAD biosynthesis, aspartate => quinolinate => NAD (M00115)
